RNA processing > RNA modification > adenosine deamination > tRNA adenosine deaminase (TAD1)
Trifolium pratense, MapMan bin assignment (PLAZA 5.0)

Identifier: 16.5.1.1
Parent bin: RNA processing > RNA modification > adenosine deamination

Genes assigned to this bin (1):
- TPR.G4413
